Histidine metabolism - Dyadobacter chenhuakuii
KEGG pathway dyc00340
Organism: Dyadobacter chenhuakuii (Prokaryotes > Bacteria > Bacteroidota > Dyadobacter)
Derived from the reference map by orthology, which does not show that the pathway is active here.
Class: Metabolism > Amino acid metabolism

Histidine biosynthesis, PRPP => histidine (module M00026, complete in this genome):
Step 1: 5-Phospho-alpha-D-ribose 1-diphosphate <=> 1-(5-Phospho-D-ribosyl)-ATP. 1-(5-Phospho-D-ribosyl)-ATP + Diphosphate <=> ATP + 5-Phospho-alpha-D-ribose 1-diphosphate (R01071, EC 2.4.2.17). Catalysed by ATP phosphoribosyltransferase: hisG (NFI80_06955).
Step 2: 1-(5-Phospho-D-ribosyl)-ATP => Phosphoribosyl-AMP. 1-(5-Phospho-D-ribosyl)-ATP + H2O <=> Phosphoribosyl-AMP + Diphosphate (R04035, EC 3.6.1.31). Catalysed by phosphoribosyl-AMP cyclohydrolase / phosphoribosyl-ATP pyrophosphohydrolase: hisIE (NFI80_15915).
Step 3: Phosphoribosyl-AMP => 5-(5-Phospho-D-ribosylaminoformimino)-1-(5-phosphoribosyl)-imidazole-4-carboxamide. Phosphoribosyl-AMP + H2O <=> 5-(5-Phospho-D-ribosylaminoformimino)-1-(5-phosphoribosyl)-imidazole-4-carboxamide (R04037, EC 3.5.4.19). Catalysed by phosphoribosyl-AMP cyclohydrolase / phosphoribosyl-ATP pyrophosphohydrolase: hisIE.
Step 4: 5-(5-Phospho-D-ribosylaminoformimino)-1-(5-phosphoribosyl)-imidazole-4-carboxamide <=> N-(5'-Phospho-D-1'-ribulosylformimino)-5-amino-1-(5''-phospho-D-ribosyl)-4-imidazolecarboxamide (R04640, EC 5.3.1.16). Catalysed by phosphoribosylformimino-5-aminoimidazole carboxamide ribotide isomerase: hisA (NFI80_15925).
Step 5: N-(5'-Phospho-D-1'-ribulosylformimino)-5-amino-1-(5''-phospho-D-ribosyl)-4-imidazolecarboxamide => D-erythro-1-(Imidazol-4-yl)glycerol 3-phosphate. N-(5'-Phospho-D-1'-ribulosylformimino)-5-amino-1-(5''-phospho-D-ribosyl)-4-imidazolecarboxamide + L-Glutamine <=> D-erythro-1-(Imidazol-4-yl)glycerol 3-phosphate + 1-(5'-Phosphoribosyl)-5-amino-4-imidazolecarboxamide + L-Glutamate (R04558, EC 4.3.2.10). Catalysed by imidazole glycerol-phosphate synthase subunit HisF: hisF (NFI80_15920); imidazole glycerol-phosphate synthase subunit HisH: hisH (NFI80_15930).
Step 6: D-erythro-1-(Imidazol-4-yl)glycerol 3-phosphate => 3-(Imidazol-4-yl)-2-oxopropyl phosphate. D-erythro-1-(Imidazol-4-yl)glycerol 3-phosphate <=> 3-(Imidazol-4-yl)-2-oxopropyl phosphate + H2O (R03457, EC 4.2.1.19). Catalysed by imidazoleglycerol-phosphate dehydratase / histidinol-phosphatase: hisB (NFI80_22840).
Step 7: 3-(Imidazol-4-yl)-2-oxopropyl phosphate <=> L-Histidinol phosphate. L-Histidinol phosphate + 2-Oxoglutarate <=> 3-(Imidazol-4-yl)-2-oxopropyl phosphate + L-Glutamate (R03243, EC 2.6.1.9). Catalysed by histidinol-phosphate aminotransferase: hisC (NFI80_06935), NFI80_24325.
Step 8: L-Histidinol phosphate => L-Histidinol. L-Histidinol phosphate + H2O <=> L-Histidinol + Orthophosphate (R03013, EC 3.1.3.15). Catalysed by imidazoleglycerol-phosphate dehydratase / histidinol-phosphatase: hisB.
Step 9: L-Histidinol => L-Histidinal. L-Histidinol + NAD+ <=> L-Histidinal + NADH + H+ (R03012, EC 1.1.1.23). Catalysed by histidinol dehydrogenase: hisD (NFI80_06950).
Step 10: L-Histidinal => L-Histidine. L-Histidinal + H2O + NAD+ <=> L-Histidine + NADH + H+ (R01163, EC 1.1.1.23). Catalysed by histidinol dehydrogenase: hisD.

Further reactions:
* L-Histidine => Hercynine. L-Histidine + 3 S-Adenosyl-L-methionine + H+ <=> Hercynine + 3 S-Adenosyl-L-homocysteine (R01169, EC 2.1.1.44). Catalysed by L-histidine Nalpha-methyltransferase: NFI80_06105.

Modules complete in this genome:
* Histidine biosynthesis, PRPP => histidine (M00026)
